A KEGG organism pathway
Organism: Artibeus jamaicensis (Jamaican fruit-eating bat) (Eukaryotes > Animals > Mammals > Chiroptera)
The steps and any description are KEGG's general ones. This genome's genes are matched to them by orthology.

Reaction sequence 1:
1) 1-Phosphatidyl-D-myo-inositol => (GlcNAc)1 (Ino-P)1. UDP-N-acetyl-D-glucosamine + 1-Phosphatidyl-D-myo-inositol <=> UDP + G00143 (R05916, EC 2.4.1.198). Catalysed by phosphatidylinositol N-acetylglucosaminyltransferase subunit A: PIGA (119058375); phosphatidylinositol N-acetylglucosaminyltransferase subunit H: PIGH (119034807); phosphatidylinositol N-acetylglucosaminyltransferase subunit C: PIGC (119065385); phosphatidylinositol N-acetylglucosaminyltransferase subunit Q: PIGQ (119058221); phosphatidylinositol N-acetylglucosaminyltransferase subunit P: PIGP (119035746); dolichol phosphate-mannose biosynthesis regulatory protein: DPM2 (119056416), 119059866; phosphatidylinositol N-acetylglucosaminyltransferase subunit Y: PIGY (119046134).
2) (GlcNAc)1 (Ino-P)1 => (GlcN)1 (Ino-P)1. G00143 + H2O <=> G00144 + Acetate (R05917, EC 3.5.1.89). Catalysed by N-acetylglucosaminylphosphatidylinositol deacetylase: PIGL (119064432).
3) (GlcN)1 (Ino-P)1 => (GlcN)1 (Ino(acyl)-P)1. G00144 + Palmitoyl-CoA <=> G00145 + CoA (R05918, EC 2.3.-.-). Catalysed by glucosaminylphosphatidylinositol acyltransferase: PIGW (119062597).
4) (GlcN)1 (Ino(acyl)-P)1 => (GlcN)1 (Ino(acyl)-P)1 (Man)1. Dolichyl phosphate D-mannose + G00145 <=> Dolichyl phosphate + G00146 (R05919, EC 2.4.1.-). Catalysed by GPI mannosyltransferase 1 subunit M: PIGM (119048470); GPI mannosyltransferase 1 subunit X: PIGX (119050890).
5) (GlcN)1 (Ino(acyl)-P)1 (Man)1 <=> (GlcN)1 (Ino(acyl)-P)1 (Man)2. G00146 + Dolichyl phosphate D-mannose <=> G13128 + Dolichyl phosphate (R12350, EC 2.4.1.-). Catalysed by GPI mannosyltransferase 2: PIGV (119042219).
6) (GlcN)1 (Ino(acyl)-P)1 (Man)2 <=> (GlcN)1 (Ino(acyl)-P)1 (Man)2 (EtN)1 (P)1. G13128 + Phosphatidylethanolamine <=> G00148 + 1,2-Diacyl-sn-glycerol (R12351, EC 2.7.-.-). Catalysed by GPI ethanolamine phosphate transferase 1: PIGN (119057572).
7) (GlcN)1 (Ino(acyl)-P)1 (Man)2 (EtN)1 (P)1 => (GlcN)1 (Ino(acyl)-P)1 (Man)3 (EtN)1 (P)1. Dolichyl phosphate D-mannose + G00148 <=> Dolichyl phosphate + G00149 (R05922, EC 2.4.1.-). Catalysed by GPI mannosyltransferase 3: PIGB (119053483).
8) (GlcN)1 (Ino(acyl)-P)1 (Man)3 (EtN)1 (P)1 => (GlcN)1 (Ino(acyl)-P)1 (Man)3 (EtN)2 (P)2. Phosphatidylethanolamine + G00149 <=> 1,2-Diacyl-sn-glycerol + G13044 (R08107, EC 2.7.-.-). Catalysed by GPI ethanolamine phosphate transferase 2/3 subunit F: PIGF (119060892); GPI ethanolamine phosphate transferase 3 subunit O: PIGO (119048724).
9) (GlcN)1 (Ino(acyl)-P)1 (Man)3 (EtN)2 (P)2 => (GlcN)1 (Ino(acyl)-P)1 (Man)3 (EtN)3 (P)3. Phosphatidylethanolamine + G13044 <=> 1,2-Diacyl-sn-glycerol + G13152 (R12702, EC 2.7.-.-). Catalysed by GPI ethanolamine phosphate transferase 2/3 subunit F: PIGF; ethanolamine phosphate transferase 2 subunit G: PIGG (119035465).

Reaction sequence 2:
1) C22970 => C22971. C22970 + H2O <=> C22971 + Hexadecanoic acid (R13398, EC 3.-.-.-). Catalysed by GPI inositol-deacylase: PGAP1 (119065087).
2) C22971 => C22963. C22971 + H2O <=> C22963 + Ethanolamine phosphate (R13399, EC 3.1.-.-). Catalysed by ethanolamine phosphate phosphodiesterase: MPPE1 (119051301).
3) C22963 => C22964. C22963 + H2O <=> C22964 + Unsaturated fatty acid (R13394, EC 3.1.1.-). Catalysed by post-GPI attachment to proteins factor 3: PGAP3 (119045762).
4) C22964 => C22965. C22964 + Stearoyl-CoA <=> C22965 + CoA (R13396, EC 2.3.1.-). Catalysed by post-GPI attachment to proteins factor 2: PGAP2 (119042083).

Further reactions:
  (GlcN)1 (Ino-P)1 => 6-(alpha-D-glucosaminyl)-1D-myo-inositol. G00144 + H2O <=> 6-(alpha-D-glucosaminyl)-1D-myo-inositol + Phosphatidate (R06623, EC 3.1.4.50). Catalysed by glycosylphosphatidylinositol phospholipase D: GPLD1 (119054900).
  Dolichyl phosphate D-mannose + (GlcN)1 (Ino(acyl)-P)1 (Man)3 (EtN)1 (P)1 => (GlcN)1 (Ino(acyl)-P)1 (Man)4 (EtN)1 (P)1. Dolichyl phosphate D-mannose + G00149 <=> Dolichyl phosphate + G00140 (R07129, EC 2.4.1.-). Catalysed by GPI mannosyltransferase 4: PIGZ (119050919).
  (GlcN)1 (Ino(acyl)-P)1 (Man)4 (EtN)1 (P)1 + Phosphatidylethanolamine => (GlcN)1 (Ino(acyl)-P)1 (Man)4 (EtN)2 (P)2. Phosphatidylethanolamine + G00140 <=> 1,2-Diacyl-sn-glycerol + G00141 (R05923, EC 2.7.-.-). Catalysed by GPI ethanolamine phosphate transferase 2/3 subunit F: PIGF; GPI ethanolamine phosphate transferase 3 subunit O: PIGO.
  (GlcN)1 (Ino(acyl)-P)1 (Man)4 (EtN)2 (P)2 + Phosphatidylethanolamine => (GlcN)1 (Ino(acyl)-P)1 (Man)4 (EtN)3 (P)3. Phosphatidylethanolamine + G00141 <=> 1,2-Diacyl-sn-glycerol + G00151 (R05924, EC 2.7.-.-). Catalysed by GPI ethanolamine phosphate transferase 2/3 subunit F: PIGF; ethanolamine phosphate transferase 2 subunit G: PIGG.
  C22972 => Hexadecanoic acid + C22966. C22972 + H2O <=> C22966 + Hexadecanoic acid (R12687, EC 3.-.-.-). Catalysed by GPI inositol-deacylase: PGAP1.
  C22966 => C22967. C22966 + H2O <=> C22967 + Unsaturated fatty acid (R13395, EC 3.1.1.-). Catalysed by post-GPI attachment to proteins factor 3: PGAP3.
  (GlcN)1 (Man)3 (EtN)2 (P)2 (protein)1 (Ino-P)1 => (GalNAc)1 (GlcN)1 (Man)3 (EtN)2 (P)2 (protein)1 (Ino-P)1. UDP-N-acetyl-D-galactosamine + G13046 <=> UDP + G13350 (R13390). Catalysed by post-GPI attachment to proteins factor 4: PGAP4 (119044866).
  (GalNAc)1 (GlcN)1 (Man)3 (EtN)2 (P)2 (protein)1 (Ino-P)1 => (Gal)1 (GalNAc)1 (GlcN)1 (Man)3 (EtN)2 (P)2 (protein)1 (Ino-P)1. UDP-D-galactose + G13350 <=> UDP + G13351 (R13391, EC 2.4.1.62). Catalysed by ganglioside galactosyltransferase: B3GALT4 (119041188).

Other genes on the map:
  GPAA1 (119064695): GPI-anchor transamidase subunit GAA1 [K05289]
  PIGK (119040022): GPI-anchor transamidase subunit K [K05290]
  PIGS (119062027): GPI-anchor transamidase subunit S [K05291]
  PIGT (119063305): GPI-anchor transamidase subunit T [K05292]
  PIGU (119063228): GPI-anchor transamidase subunit U [K05293]

The pathway described above: Glycosylphosphatidylinositol (GPI)-anchor biosynthesis - Artibeus jamaicensis (Jamaican fruit-eating bat)
KEGG pathway ajm00563
Class: Metabolism > Glycan biosynthesis and metabolism

Cell surface proteins can be attached to the cell membrane via the glycolipid structure called glycosylphosphatidylinositol (GPI) anchor. Hundreds of GPI-anchored proteins have been identified in many eukaryotes ranging from protozoa and fungi to mammals. All protein-linked GPI anchors share a common core structure, characterized by the substructure Man (a1-4) GlcN (a1-6) myo-inositol-1P-lipid. Biosynthesis of GPI anchors proceeds in three stages: (i) preassembly of a GPI precursor in the ER membrane, (ii) attachment of the GPI to the C-terminus of a newly synthesized protein in the lumen of the ER, and (iii) lipid remodeling and/or carbohydrate side-chain modifications in the ER and the Golgi. Defects of GPI anchor biosynthesis gene result in a genetic disorder, paroxysmal nocturnal hemoglobinuria.

Modules complete in this genome:
  GPI-anchor biosynthesis, core oligosaccharide (M00065)
  GPI-anchor remodeling (M00983)
